# Metabolism of xenobiotics by cytochrome P450 - Squalius cephalus (European chub)
KEGG pathway scep00980
Organism: Squalius cephalus (European chub)
Derived from the reference map by orthology, which does not show that the pathway is active here.
Only part of this genome's gene assignments is listed here.
Class: Metabolism > Xenobiotics biodegradation and metabolism

Reactions
  (1R,2S)-Naphthalene 1,2-oxide => (1R)-Hydroxy-(2R)-glutathionyl-1,2-dihydronaphthalene. (1R,2S)-Naphthalene 1,2-oxide + Glutathione <=> (1R)-Hydroxy-(2R)-glutathionyl-1,2-dihydronaphthalene (R07002, EC 2.5.1.18). Catalysed by glutathione S-transferase kappa 1: gstk1 (307172267).
  (1R,2S)-Naphthalene 1,2-oxide => 1,2-Dihydronaphthalene-1,2-diol. (1R,2S)-Naphthalene 1,2-oxide + H2O <=> 1,2-Dihydronaphthalene-1,2-diol (R07013, EC 3.3.2.9). Catalysed by microsomal epoxide hydrolase: ephx5 (307148756), ephx1 (307167986).
  (1S,2R)-Naphthalene 1,2-oxide => (1R)-Glutathionyl-(2R)-hydroxy-1,2-dihydronaphthalene. (1S,2R)-Naphthalene 1,2-oxide + Glutathione <=> (1R)-Glutathionyl-(2R)-hydroxy-1,2-dihydronaphthalene (R07003, EC 2.5.1.18). Catalysed by glutathione S-transferase kappa 1: gstk1.
  (1S,2R)-Naphthalene 1,2-oxide => (1S)-Hydroxy-(2S)-glutathionyl-1,2-dihydronaphthalene. (1S,2R)-Naphthalene 1,2-oxide + Glutathione <=> (1S)-Hydroxy-(2S)-glutathionyl-1,2-dihydronaphthalene (R07004, EC 2.5.1.18). Catalysed by glutathione S-transferase kappa 1: gstk1.
  (1S,2R)-Naphthalene 1,2-oxide => 1,2-Dihydronaphthalene-1,2-diol. (1S,2R)-Naphthalene 1,2-oxide + H2O <=> 1,2-Dihydronaphthalene-1,2-diol (R07014, EC 3.3.2.9). Catalysed by microsomal epoxide hydrolase: ephx5, ephx1.
  1-Nitronaphthalene-7,8-oxide => 1-Nitro-7-hydroxy-8-glutathionyl-7,8-dihydronaphthalene. 1-Nitronaphthalene-7,8-oxide + Glutathione <=> 1-Nitro-7-hydroxy-8-glutathionyl-7,8-dihydronaphthalene (R07023, EC 2.5.1.18). Catalysed by glutathione S-transferase kappa 1: gstk1.
  1-Nitronaphthalene-7,8-oxide => 1-Nitro-7-glutathionyl-8-hydroxy-7,8-dihydronaphthalene. 1-Nitronaphthalene-7,8-oxide + Glutathione <=> 1-Nitro-7-glutathionyl-8-hydroxy-7,8-dihydronaphthalene (R07024, EC 2.5.1.18). Catalysed by glutathione S-transferase kappa 1: gstk1.
  1-Nitronaphthalene-5,6-oxide => 1-Nitro-5-hydroxy-6-glutathionyl-5,6-dihydronaphthalene. 1-Nitronaphthalene-5,6-oxide + Glutathione <=> 1-Nitro-5-hydroxy-6-glutathionyl-5,6-dihydronaphthalene (R07025, EC 2.5.1.18). Catalysed by glutathione S-transferase kappa 1: gstk1.
  1-Nitronaphthalene-5,6-oxide => 1-Nitro-5-glutathionyl-6-hydroxy-5,6-dihydronaphthalene. 1-Nitronaphthalene-5,6-oxide + Glutathione <=> 1-Nitro-5-glutathionyl-6-hydroxy-5,6-dihydronaphthalene (R07026, EC 2.5.1.18). Catalysed by glutathione S-transferase kappa 1: gstk1.
  1-Nitronaphthalene-5,6-oxide => 1-Nitro-5,6-dihydroxy-dihydronaphthalene. 1-Nitronaphthalene-5,6-oxide + H2O <=> 1-Nitro-5,6-dihydroxy-dihydronaphthalene (R07027, EC 3.3.2.9). Catalysed by microsomal epoxide hydrolase: ephx5, ephx1.
  Bromobenzene-3,4-oxide => 3,4-Dihydro-3-hydroxy-4-S-glutathionyl bromobenzene. Bromobenzene-3,4-oxide + Glutathione <=> 3,4-Dihydro-3-hydroxy-4-S-glutathionyl bromobenzene (R07069, EC 2.5.1.18). Catalysed by glutathione S-transferase kappa 1: gstk1.
  Bromobenzene-3,4-oxide => Bromobenzene-3,4-dihydrodiol. Bromobenzene-3,4-oxide + H2O <=> Bromobenzene-3,4-dihydrodiol (R07071, EC 3.3.2.9). Catalysed by microsomal epoxide hydrolase: ephx5, ephx1.
  Bromobenzene-2,3-oxide => 2,3-Dihydro-2-S-glutathionyl-3-hydroxy bromobenzene. Bromobenzene-2,3-oxide + Glutathione <=> 2,3-Dihydro-2-S-glutathionyl-3-hydroxy bromobenzene (R07070, EC 2.5.1.18). Catalysed by glutathione S-transferase kappa 1: gstk1.
  Bromobenzene-2,3-oxide => Bromobenzene-2,3-dihydrodiol. Bromobenzene-2,3-oxide + H2O <=> Bromobenzene-2,3-dihydrodiol (R07072, EC 3.3.2.9). Catalysed by microsomal epoxide hydrolase: ephx5, ephx1.
  Benzo[a]pyrene => Benzo[a]pyrene-4,5-oxide + Benzo[a]pyrene-9,10-oxide + Benzo[a]pyrene-7,8-oxide. Benzo[a]pyrene + NADPH + Oxygen + H+ <=> Benzo[a]pyrene-9,10-oxide + NADP+ + H2O (R07079, EC 1.14.14.1). Catalysed by cytochrome P450 family 1 subfamily B1: cyp1b1 (307149450).
  Benzo[a]pyrene-7,8-oxide => Benzo[a]pyrene-7,8-dihydrodiol. Benzo[a]pyrene-7,8-oxide + H2O <=> Benzo[a]pyrene-7,8-dihydrodiol (R07082, EC 3.3.2.9). Catalysed by microsomal epoxide hydrolase: ephx5, ephx1.
  Benzo[a]pyrene-7,8-dihydrodiol => 7,8-Dihydro-7-hydroxy-8-S-glutathionyl-benzo[a]pyrene. Benzo[a]pyrene-7,8-dihydrodiol + Glutathione <=> 7,8-Dihydro-7-hydroxy-8-S-glutathionyl-benzo[a]pyrene + H2O (R07084, EC 2.5.1.18). Catalysed by glutathione S-transferase kappa 1: gstk1.
  Benzo[a]pyrene-7,8-dihydrodiol => Benzo[a]pyrene-7,8-dihydrodiol-9,10-oxide. Benzo[a]pyrene-7,8-dihydrodiol + NADPH + Oxygen + H+ <=> Benzo[a]pyrene-7,8-dihydrodiol-9,10-oxide + NADP+ + H2O (R07085, EC 1.14.14.1). Catalysed by cytochrome P450 family 1 subfamily B1: cyp1b1.
  9-Hydroxybenzo[a]pyrene => 9-Hydroxybenzo[a]pyrene-4,5-oxide. 9-Hydroxybenzo[a]pyrene + NADPH + Oxygen + H+ <=> 9-Hydroxybenzo[a]pyrene-4,5-oxide + NADP+ + H2O (R07087, EC 1.14.14.1). Catalysed by cytochrome P450 family 1 subfamily B1: cyp1b1.
  Benzo[a]pyrene-4,5-oxide => 4,5-Dihydro-4-hydroxy-5-S-glutathionyl-benzo[a]pyrene. Benzo[a]pyrene-4,5-oxide + Glutathione <=> 4,5-Dihydro-4-hydroxy-5-S-glutathionyl-benzo[a]pyrene (R07083, EC 2.5.1.18). Catalysed by glutathione S-transferase kappa 1: gstk1.
  Benzo[a]pyrene => Benzo[a]pyrene-4,5-oxide + Benzo[a]pyrene-9,10-oxide + Benzo[a]pyrene-7,8-oxide. Benzo[a]pyrene + NADPH + Oxygen + H+ <=> Benzo[a]pyrene-7,8-oxide + NADP+ + H2O (R07080, EC 1.14.14.1). Catalysed by cytochrome P450 family 1 subfamily B1: cyp1b1.
  Benzo[a]pyrene => Benzo[a]pyrene-4,5-oxide + Benzo[a]pyrene-9,10-oxide + Benzo[a]pyrene-7,8-oxide. Benzo[a]pyrene + NADPH + Oxygen + H+ <=> Benzo[a]pyrene-4,5-oxide + NADP+ + H2O (R07081, EC 1.14.14.1). Catalysed by cytochrome P450 family 1 subfamily B1: cyp1b1.
  2,2-Dichloroacetaldehyde => S-(2,2-Dichloro-1-hydroxy)ethyl glutathione. 2,2-Dichloroacetaldehyde + Glutathione <=> S-(2,2-Dichloro-1-hydroxy)ethyl glutathione (R07091, EC 2.5.1.18). Catalysed by glutathione S-transferase kappa 1: gstk1.
  1,1-Dichloroethylene epoxide => 2-(S-Glutathionyl)acetyl chloride. 1,1-Dichloroethylene epoxide + Glutathione <=> 2-(S-Glutathionyl)acetyl chloride + Hydrochloric acid (R07092, EC 2.5.1.18). Catalysed by glutathione S-transferase kappa 1: gstk1.
  2-(S-Glutathionyl)acetyl chloride => 2-(S-Glutathionyl)acetyl glutathione. 2-(S-Glutathionyl)acetyl chloride + Glutathione <=> 2-(S-Glutathionyl)acetyl glutathione + Hydrochloric acid (R07094, EC 2.5.1.18). Catalysed by glutathione S-transferase kappa 1: gstk1.
  Chloroacetyl chloride => S-(2-Chloroacetyl)glutathione. Chloroacetyl chloride + Glutathione <=> S-(2-Chloroacetyl)glutathione + Hydrochloric acid (R07093, EC 2.5.1.18). Catalysed by glutathione S-transferase kappa 1: gstk1.
  Chloral hydrate => Trichloroethanol. Chloral hydrate + NADH + H+ <=> Trichloroethanol + NAD+ + H2O (R07105, EC 1.1.1.1). Catalysed by S-(hydroxymethyl)glutathione dehydrogenase / alcohol dehydrogenase: LOC307149758 (307149758), LOC307171308 (307171308), LOC307171310 (307171310), adh5 (307171320).
  Trichloroethanol <=> Trichloroethanol glucuronide. Trichloroethanol + UDP-glucuronate <=> Trichloroethanol glucuronide + UDP (R07106, EC 2.4.1.17). Catalysed by glucuronosyltransferase: LOC307146521 (307146521).
  Trichloroethene => S-(1,2-Dichlorovinyl)glutathione. Trichloroethene + Glutathione <=> S-(1,2-Dichlorovinyl)glutathione + Hydrochloric acid (R07100, EC 2.5.1.18). Catalysed by glutathione S-transferase kappa 1: gstk1.
  2-Bromoacetaldehyde => S-(Formylmethyl)glutathione. 2-Bromoacetaldehyde + Glutathione <=> S-(Formylmethyl)glutathione + Hydrobromic acid (R07116, EC 2.5.1.18). Catalysed by glutathione S-transferase kappa 1: gstk1.
  1,2-Dibromoethane => Glutathione episulfonium ion. 1,2-Dibromoethane + Glutathione + H+ <=> Glutathione episulfonium ion + 2 Hydrobromic acid (R07113, EC 2.5.1.18). Catalysed by glutathione S-transferase kappa 1: gstk1.
  Aflatoxin B1-exo-8,9-epoxide => Aflatoxin B1exo-8,9-epoxide-GSH. Aflatoxin B1-exo-8,9-epoxide + Glutathione <=> Aflatoxin B1exo-8,9-epoxide-GSH (R09409, EC 2.5.1.18). Catalysed by glutathione S-transferase kappa 1: gstk1.
  Aflatoxin B1-exo-8,9-epoxide => Aflatoxin B1 diol. Aflatoxin B1-exo-8,9-epoxide + H2O <=> Aflatoxin B1 diol (R09410, EC 3.3.2.9). Catalysed by microsomal epoxide hydrolase: ephx5, ephx1.
  7,12-Dimethylbenz[a]anthracene => 1a,11b-Dihydro-4,9-dimethylbenz[a]anthra[3,4-b]oxirene. 7,12-Dimethylbenz[a]anthracene + Oxygen + NADPH + H+ <=> 1a,11b-Dihydro-4,9-dimethylbenz[a]anthra[3,4-b]oxirene + H2O + NADP+ (R09416, EC 1.14.14.1). Catalysed by cytochrome P450 family 1 subfamily B1: cyp1b1.
  1a,11b-Dihydro-4,9-dimethylbenz[a]anthra[3,4-b]oxirene => trans-3,4-Dihydro-3,4-dihydroxy-7,12-dimethylbenz[a]anthracene. 1a,11b-Dihydro-4,9-dimethylbenz[a]anthra[3,4-b]oxirene + H2O <=> trans-3,4-Dihydro-3,4-dihydroxy-7,12-dimethylbenz[a]anthracene (R09417, EC 3.3.2.9). Catalysed by microsomal epoxide hydrolase: ephx5, ephx1.
  trans-3,4-Dihydro-3,4-dihydroxy-7,12-dimethylbenz[a]anthracene => (1aalpha,2beta,3alpha,11calpha)-1a,2,3,11c-Tetrahydro-6,11-dimethylbenzo[6,7]phenanthro[3,4-b]oxirene-2,3-diol. trans-3,4-Dihydro-3,4-dihydroxy-7,12-dimethylbenz[a]anthracene + Oxygen + NADPH + H+ <=> (1aalpha,2beta,3alpha,11calpha)-1a,2,3,11c-Tetrahydro-6,11-dimethylbenzo[6,7]phenanthro[3,4-b]oxirene-2,3-diol + H2O + NADP+ (R09418, EC 1.14.14.1). Catalysed by cytochrome P450 family 1 subfamily B1: cyp1b1.
  4-(N-Nitrosomethylamino)-1-(3-pyridyl)-1-butanone => 4-(Methylnitrosamino)-1-(3-pyridyl)-1-butanol. 4-(N-Nitrosomethylamino)-1-(3-pyridyl)-1-butanone + NADPH + H+ <=> 4-(Methylnitrosamino)-1-(3-pyridyl)-1-butanol + NADP+ (R09420, EC 1.1.1.146, 1.1.1.184). Catalysed by carbonyl reductase 1: cbr1 (307154639); corticosteroid 11-beta-dehydrogenase isozyme 1: hsd11b1lb (307162057), hsd11b1la (307169266).
  Links 4-(Methylnitrosamino)-1-(3-pyridyl)-1-butanol and 4-(Methylnitrosamino)-1-(3-pyridyl)-1-butanol glucuronide. 4-(Methylnitrosamino)-1-(3-pyridyl)-1-butanol + UDP-glucuronate <=> 4-(Methylnitrosamino)-1-(3-pyridyl)-1-butanol glucuronide + UDP (R09426, EC 2.4.1.17). Catalysed by glucuronosyltransferase: LOC307146521.
  Links 4-(Methylnitrosamino)-1-(3-pyridyl)-1-butanol and NNAL-N-glucuronide. 4-(Methylnitrosamino)-1-(3-pyridyl)-1-butanol + UDP-glucuronate <=> NNAL-N-glucuronide + UDP (R09427, EC 2.4.1.17). Catalysed by glucuronosyltransferase: LOC307146521.
  7,12-Dimethylbenz[a]anthracene => 7,12-Dimethylbenz[a]anthracene 5,6-oxide. 7,12-Dimethylbenz[a]anthracene + Oxygen + NADPH + H+ <=> 7,12-Dimethylbenz[a]anthracene 5,6-oxide + H2O + NADP+ (R09442, EC 1.14.14.1). Catalysed by cytochrome P450 family 1 subfamily B1: cyp1b1.
  7,12-Dimethylbenz[a]anthracene 5,6-oxide => trans-5,6-Dihydro-5,6-dihydroxy-7,12-dimethylbenz[a]anthracene. 7,12-Dimethylbenz[a]anthracene 5,6-oxide + H2O <=> trans-5,6-Dihydro-5,6-dihydroxy-7,12-dimethylbenz[a]anthracene (R09443, EC 3.3.2.9). Catalysed by microsomal epoxide hydrolase: ephx5, ephx1.
